MapMan bin: Amino acid metabolism > biosynthesis > glutamate family > glutamate-derived amino acids > arginine > carbamoyl phosphate synthetase heterodimer > small subunit
Species: Ananas comosus
Database: MapMan bin assignment (PLAZA 5.0)
Identifier: 4.1.1.1.2.1.2
Parent bin: Amino acid metabolism > biosynthesis > glutamate family > glutamate-derived amino acids > arginine > carbamoyl phosphate synthetase heterodimer

Genes assigned to this bin (3):
- Aco007091
- Aco010178
- Aco027278
